Organism: Phyllobacterium sophorae. Proteins placed by automatic annotation (unreviewed entries).

Sub-pathway: CDP-diacylglycerol from sn-glycerol 3-phosphate
Step 3 of 3: phosphatidate cytidylyltransferase (EC 2.7.7.41). Genes: CU103_16715 (A0A2P7B9P6)
  a 1,2-diacyl-sn-glycero-3-phosphate + CTP + H(+) = a CDP-1,2-diacyl-sn-glycerol + diphosphate [RHEA:16229]

Pathway: CDP-diacylglycerol biosynthesis (phospholipid metabolism) in Phyllobacterium sophorae.
